MapMan bin: RNA processing > pre-mRNA splicing > U2-type-intron-specific major spliceosome > U5 small nuclear ribonucleoprotein particle (snRNP)
Species: Triticum dicoccoides
Database: MapMan bin assignment (PLAZA 5.0)
Identifier: 16.2.1.4
Parent bin: RNA processing > pre-mRNA splicing > U2-type-intron-specific major spliceosome
Child terms with annotated genes: RNA processing > pre-mRNA splicing > U2-type-intron-specific major spliceosome > U5 small nuclear ribonucleoprotein particle (snRNP) > protein factor (U5-15kDa/YLS8) (10); RNA processing > pre-mRNA splicing > U2-type-intron-specific major spliceosome > U5 small nuclear ribonucleoprotein particle (snRNP) > protein factor (SNU114/U5-116kDa) (2); RNA processing > pre-mRNA splicing > U2-type-intron-specific major spliceosome > U5 small nuclear ribonucleoprotein particle (snRNP) > protein factor (snRNP40/U5-40kDa) (2); RNA processing > pre-mRNA splicing > U2-type-intron-specific major spliceosome > U5 small nuclear ribonucleoprotein particle (snRNP) > protein factor (PRPF8/SUS2) (4); RNA processing > pre-mRNA splicing > U2-type-intron-specific major spliceosome > U5 small nuclear ribonucleoprotein particle (snRNP) > protein factor (PRPF6/PRP1/STA1) (4)

RNA processing > pre-mRNA splicing > U2-type-intron-specific major spliceosome > U5 small nuclear ribonucleoprotein particle (snRNP) > protein factor (U5-15kDa/YLS8) (10):
TRIDC1AG024630 TRIDC2BG085590 TRIDC3BG060770 TRIDC2AG077650 TRIDC7BG010210 TRIDC1AG014650 TRIDC1AG049040 TRIDC1BG055700 TRIDC1BG029760 TRIDC3AG045560

RNA processing > pre-mRNA splicing > U2-type-intron-specific major spliceosome > U5 small nuclear ribonucleoprotein particle (snRNP) > protein factor (SNU114/U5-116kDa) (2):
- LOC119327997 (110 kDa U5 small nuclear ribonucleoprotein component CLO-like)
- TRIDC7BG045650

RNA processing > pre-mRNA splicing > U2-type-intron-specific major spliceosome > U5 small nuclear ribonucleoprotein particle (snRNP) > protein factor (snRNP40/U5-40kDa) (2):
TRIDC7AG069910, TRIDC7BG064370

RNA processing > pre-mRNA splicing > U2-type-intron-specific major spliceosome > U5 small nuclear ribonucleoprotein particle (snRNP) > protein factor (PRPF8/SUS2) (4):
- LOC119301424 (pre-mRNA-processing-splicing factor 8A-like)
- LOC119309196 (pre-mRNA-processing-splicing factor 8A-like)
- LOC119332253 (pre-mRNA-processing-splicing factor 8A-like)
- LOC119340345 (pre-mRNA-processing-splicing factor 8A)

RNA processing > pre-mRNA splicing > U2-type-intron-specific major spliceosome > U5 small nuclear ribonucleoprotein particle (snRNP) > protein factor (PRPF6/PRP1/STA1) (4):
LOC119270614 TRIDC1BG031020 TRIDC5AG071250 TRIDC4BG055280
